Betaine biosynthesis via choline pathway in Leucopsar rothschildi

Class: Amine and polyamine biosynthesis. Proteins placed by automatic annotation (unreviewed entries).

Sub-pathway: betaine aldehyde from choline (cytochrome c reductase route)
Step 1 of 1: choline dehydrogenase (EC 1.1.99.1). Genes: Chdh (LEUROT_R03800, A0A7K8E360)
  choline + A = betaine aldehyde + AH2 [RHEA:17433]
